Heme A biosynthesis in Xaviernesmea oryzae

Class: Porphyrin-containing compound metabolism. Proteins placed by automatic annotation (unreviewed entries).

Sub-pathway: heme A from heme O
Step 1 of 1: heme a synthase (EC 1.17.99.9). Genes: ctaA (BJF93_10045, A0A1Q9AXF5)
  Fe(II)-heme o + 2 A + H2O = Fe(II)-heme a + 2 AH2 [RHEA:63388]
